Organism: Citrus clementina
Source: MapMan bin assignment (PLAZA 5.0)

CCB maturation system (4):
- LOC18031405 (protein COFACTOR ASSEMBLY OF COMPLEX C SUBUNIT B CCB2, chloroplastic)
- LOC18044084 (protein COFACTOR ASSEMBLY OF COMPLEX C SUBUNIT B CCB3, chloroplastic)
- LOC18044247 (protein COFACTOR ASSEMBLY OF COMPLEX C SUBUNIT B CCB4, chloroplastic)
- LOC18051935 (protein COFACTOR ASSEMBLY OF COMPLEX C SUBUNIT B CCB1, chloroplastic)

CCS maturation system (8):
LOC18034639, Ciclev10018423m.g, Ciclev10027633m.g, Ciclev10030457m.g, Ciclev10013963m.g, LOC18054546, Ciclev10027652m.g, Ciclev10010882m.g

Factor (1):
- LOC18045059 (uncharacterized LOC18045059)

Factor (1):
- LOC18038433 (uncharacterized LOC18038433)

Factor (1):
- LOC18037012 (thioredoxin-like protein HCF164, chloroplastic)

Factor (1):
- LOC18054982 (uncharacterized LOC18054982)

MapMan bin: Photosynthesis > photophosphorylation > cytochrome b6/f complex > assembly
Identifier: 1.1.2.9
Parent bin: Photosynthesis > photophosphorylation > cytochrome b6/f complex
Child terms with annotated genes: Photosynthesis > photophosphorylation > cytochrome b6/f complex > assembly > CCB cytochrome b6 maturation system (system IV) (4); Photosynthesis > photophosphorylation > cytochrome b6/f complex > assembly > CCS cytochrome f/c6 maturation system (system II) (8); Photosynthesis > photophosphorylation > cytochrome b6/f complex > assembly > assembly factor (HCF153) (1); Photosynthesis > photophosphorylation > cytochrome b6/f complex > assembly > assembly factor (HCF222) (1); Photosynthesis > photophosphorylation > cytochrome b6/f complex > assembly > assembly factor (HCF164) (1); Photosynthesis > photophosphorylation > cytochrome b6/f complex > assembly > assembly factor (DAC) (1)
